Organism: Brassica rapa
Source: MapMan bin assignment (PLAZA 5.0)

Genes assigned to this bin (4):
BraA09t37641Z, BraA10t43497Z, BraA10t42552Z, BraA08t35595Z

MapMan bin: Lipid metabolism > fatty acid biosynthesis > citrate shuttle > cytosolic NAD-dependent malate dehydrogenase
Identifier: 5.1.1.3
Parent bin: Lipid metabolism > fatty acid biosynthesis > citrate shuttle
